Organism: Oceanithermus profundus DSM 14977. Proteins placed by automatic annotation (unreviewed entries).

Sub-pathway: FAD from FMN
Step 1 of 1: FAD synthase (EC 2.7.7.2); riboflavin kinase (EC 2.7.1.26). Genes: Ocepr_1006 (E4U7L4)
  FMN + ATP + H(+) = FAD + diphosphate [RHEA:17237]
  riboflavin + ATP = FMN + ADP + H(+) [RHEA:14357]

Pathway: FAD biosynthesis (cofactor biosynthesis) in Oceanithermus profundus DSM 14977.
